Organism: Candidatus Competibacter denitrificans Run_A_D11. Proteins placed by automatic annotation (unreviewed entries).

Member: dTDP-4-dehydrorhamnose 3,5-epimerase (EC 5.1.3.13). Genes: rmlC (BN873_340004, W6MDB2)
  dTDP-4-dehydro-6-deoxy-alpha-D-glucose = dTDP-4-dehydro-beta-L-rhamnose [RHEA:16969]
Member: dTDP-4-dehydrorhamnose reductase (EC 1.1.1.133). Genes: BN873_340005 (W6M7R1)
  dTDP-beta-L-rhamnose + NADP(+) = dTDP-4-dehydro-beta-L-rhamnose + NADPH + H(+) [RHEA:21796]

Pathway: dTDP-L-rhamnose biosynthesis (carbohydrate biosynthesis) in Candidatus Competibacter denitrificans Run_A_D11.
